One subsystem of AGORA2 Rothia mucilaginosa M508, a genome-scale metabolic model of Rothia mucilaginosa M508, version 2.01: 3 reactions and 2 genes.

- 3-Fluorocyclohexadiene-cis,cis-1,2-diol-1-carboxylate + Nicotinamide adenine dinucleotide -> 3-Fluorocatechol + Carbon dioxide + Nicotinamide adenine dinucleotide - reduced in the cytosol. 3-fluorocyclohexadiene-cis,cis-1,2-diol-1-carboxylate:NAD+oxidoreductase (decarboxylating), encoded by WP_005504522.1 or HMPREF0737_RS01325.
- 4-Fluorocyclohexadiene-cis,cis-1,2-diol-1-carboxylate + Nicotinamide adenine dinucleotide <-> 4-Fluorocatechol + Carbon dioxide + Nicotinamide adenine dinucleotide - reduced in the cytosol. 4-fluorocyclohexadiene-cis,cis-1,2-diol-1-carboxylate:NAD+oxidoreductase (decarboxylating), encoded by HMPREF0737_RS01325 or WP_005504522.1.
- 5-Fluorocyclohexadiene-cis,cis-1,2-diol-1-carboxylate + Nicotinamide adenine dinucleotide <-> 4-Fluorocatechol + Carbon dioxide + Nicotinamide adenine dinucleotide - reduced in the cytosol. 5-Fluorocyclohexadiene-cis,cis-1,2-diol-1-carboxylate:NAD+oxidoreductase (decarboxylating), encoded by WP_005504522.1 or HMPREF0737_RS01325.

Subsystem: Fluorobenzoate degradation